# Glycosphingolipid biosynthesis - lacto and neolacto series - Poecilia latipinna (sailfin molly)
KEGG pathway plai00601
Organism: Poecilia latipinna (sailfin molly) (Eukaryotes > Animals > Fishes > other Teleostei)
Projected from a reference pathway through KEGG orthologs, so not all of it need apply to this organism.
Class: Metabolism > Glycan biosynthesis and metabolism

[Glycosphingolipid biosynthesis, lacto-series, LacCer => Lc4Cer (module M00070, complete in this genome)]
1. Lactosylceramide => Lc3Cer. UDP-N-acetyl-D-glucosamine + Lactosylceramide <=> UDP + Lc3Cer (R05971, EC 2.4.1.206). Catalysed by beta-1,3-N-acetylglucosaminyltransferase 5: 106940453, b3gnt5 (106961899).
2. Lc3Cer => Lc4Cer. UDP-D-galactose + Lc3Cer <=> UDP + Lc4Cer (R06006, EC 2.4.1.86). Catalysed by beta-1,3-galactosyltransferase 1: b3galt1 (106939935), 106960076; beta-1,3-galactosyltransferase 2: 106936778, 106937336, b3galt2 (106941594), 106946251, 106946830, 106949350, 106949351, 106955054, 106955055.

[Further reactions]
- Lc3Cer => Paragloboside. UDP-D-galactose + Lc3Cer <=> UDP + Paragloboside (R05977, EC 2.4.1.275, 2.4.1.-). Catalysed by beta-1,4-galactosyltransferase 1: 106940656, 106940657, 106944964, b4galt1l (106958577); beta-1,4-galactosyltransferase 3: b4galt3 (106959659), 106964729; beta-1,4-galactosyltransferase 4: b4galt4 (106959946).
- Lc4Cer => 3'-isoLM1. CMP-N-acetylneuraminate + Lc4Cer <=> CMP + 3'-isoLM1 (R06153, EC 2.4.3.6). Catalysed by N-acetyllactosaminide alpha-2,3-sialyltransferase (sialyltransferase 6): st3gal3b (106958289); beta-galactoside alpha-2,3-sialyltransferase (sialyltransferase 4C): st3gal4 (106957093).
- Paragloboside => nLc5Cer. UDP-N-acetyl-D-glucosamine + Paragloboside <=> UDP + nLc5Cer (R05975, EC 2.4.1.149). Catalysed by N-acetyllactosaminide beta-1,3-N-acetylglucosaminyltransferase: 106949031, 106951714, 106952405, b3gnt2b (106955557); beta-1,3-N-acetylglucosaminyltransferase 3: 106937802, 106937900, 106947686, 106955559.
- nLc5Cer => nLc6Cer. UDP-D-galactose + nLc5Cer <=> UDP + nLc6Cer (R06033, EC 2.4.1.-). Catalysed by beta-1,4-galactosyltransferase 1: 106940656, 106940657, 106944964, b4galt1l; beta-1,4-galactosyltransferase 3: b4galt3, 106964729; beta-1,4-galactosyltransferase 4: b4galt4.
- nLc6Cer => nLc7Cer. UDP-N-acetyl-D-glucosamine + nLc6Cer <=> UDP + nLc7Cer (R05974, EC 2.4.1.149). Catalysed by N-acetyllactosaminide beta-1,3-N-acetylglucosaminyltransferase: 106949031, 106951714, 106952405, b3gnt2b; beta-1,3-N-acetylglucosaminyltransferase 3: 106937802, 106937900, 106947686, 106955559.
- VI2Fuc-nLc6 => (Gal)3 (Glc)1 (GlcNAc)2 (LFuc)2 (Cer)1. GDP-L-fucose + VI2Fuc-nLc6 <=> GDP + G00081 (R06076, EC 2.4.1.152). Catalysed by 4-galactosyl-N-acetylglucosaminide 3-alpha-L-fucosyltransferase: 106937698, 106964672; galactoside alpha-1,3-fucosyltransferase 4: 106957845.
- (Gal)3 (Glc)1 (GlcNAc)2 (LFuc)2 (Cer)1 => Trifucosyl Lewis y. GDP-L-fucose + G00081 <=> GDP + Trifucosyl Lewis y (R06227, EC 2.4.1.152, 2.4.1.-). Catalysed by 4-galactosyl-N-acetylglucosaminide 3-alpha-L-fucosyltransferase: 106937698, 106964672; galactoside alpha-1,3-fucosyltransferase 4: 106957845.
- nLc6Cer => V3Fuc-nLc6Cer. GDP-L-fucose + nLc6Cer <=> GDP + V3Fuc-nLc6Cer (R06038, EC 2.4.1.152, 2.4.1.-). Catalysed by 4-galactosyl-N-acetylglucosaminide 3-alpha-L-fucosyltransferase: 106937698, 106964672; galactoside alpha-1,3-fucosyltransferase 4: 106957845.
- V3Fuc-nLc6Cer => V3Fuc,III3Fuc-nLc6Cer. GDP-L-fucose + V3Fuc-nLc6Cer <=> GDP + V3Fuc,III3Fuc-nLc6Cer (R06221, EC 2.4.1.152, 2.4.1.-). Catalysed by 4-galactosyl-N-acetylglucosaminide 3-alpha-L-fucosyltransferase: 106937698, 106964672; galactoside alpha-1,3-fucosyltransferase 4: 106957845.
- nLc6Cer => III3Fuc-nLc6Cer. GDP-L-fucose + nLc6Cer <=> GDP + III3Fuc-nLc6Cer (R06230, EC 2.4.1.152, 2.4.1.-). Catalysed by 4-galactosyl-N-acetylglucosaminide 3-alpha-L-fucosyltransferase: 106937698, 106964672; galactoside alpha-1,3-fucosyltransferase 4: 106957845.
- IV2Fuc-nLc4Cer => III3,IV2Fuc-nLc4Cer. GDP-L-fucose + IV2Fuc-nLc4Cer <=> GDP + III3,IV2Fuc-nLc4Cer (R06095, EC 2.4.1.152, 2.4.1.-). Catalysed by 4-galactosyl-N-acetylglucosaminide 3-alpha-L-fucosyltransferase: 106937698, 106964672; galactoside alpha-1,3-fucosyltransferase 4: 106957845.
- Paragloboside => III3Fuc-nLc4Cer. GDP-L-fucose + Paragloboside <=> GDP + III3Fuc-nLc4Cer (R06025, EC 2.4.1.152, 2.4.1.-). Catalysed by 4-galactosyl-N-acetylglucosaminide 3-alpha-L-fucosyltransferase: 106937698, 106964672; galactoside alpha-1,3-fucosyltransferase 4: 106957845.
- Sialyl-3-paragloboside => 3',8'-LD1. CMP-N-acetylneuraminate + Sialyl-3-paragloboside <=> CMP + 3',8'-LD1 (R06032, EC 2.4.3.8). Catalysed by alpha-N-acetylneuraminate alpha-2,8-sialyltransferase (sialyltransferase 8A): 106961373, st8sia1 (106961377).
- Sialyl-3-paragloboside => IV3NeuAc,III3Fuc-nLc4Cer. GDP-L-fucose + Sialyl-3-paragloboside <=> GDP + IV3NeuAc,III3Fuc-nLc4Cer (R06075, EC 2.4.1.-). Catalysed by galactoside alpha-1,3-fucosyltransferase 4: 106957845; galactoside alpha-1,3-fucosyltransferase 7: 106941357, fut7 (106948165).
- nLc8Cer => (Gal)4 (Glc)1 (GlcNAc)3 (LFuc)1 (Cer)1. GDP-L-fucose + nLc8Cer <=> GDP + G00084 (R06039, EC 2.4.1.152, 2.4.1.-). Catalysed by 4-galactosyl-N-acetylglucosaminide 3-alpha-L-fucosyltransferase: 106937698, 106964672; galactoside alpha-1,3-fucosyltransferase 4: 106957845.
- (Gal)4 (Glc)1 (GlcNAc)3 (LFuc)1 (Cer)1 => (Gal)4 (Glc)1 (GlcNAc)3 (LFuc)2 (Cer)1. GDP-L-fucose + G00084 <=> GDP + G00085 (R06222, EC 2.4.1.152, 2.4.1.-). Catalysed by 4-galactosyl-N-acetylglucosaminide 3-alpha-L-fucosyltransferase: 106937698, 106964672; galactoside alpha-1,3-fucosyltransferase 4: 106957845.
- (Gal)4 (Glc)1 (GlcNAc)3 (LFuc)2 (Cer)1 => (Gal)4 (Glc)1 (GlcNAc)3 (LFuc)3 (Cer)1. GDP-L-fucose + G00085 <=> GDP + G00086 (R06224, EC 2.4.1.152, 2.4.1.-). Catalysed by 4-galactosyl-N-acetylglucosaminide 3-alpha-L-fucosyltransferase: 106937698, 106964672; galactoside alpha-1,3-fucosyltransferase 4: 106957845.

[Modules complete in this genome]
- Glycosphingolipid biosynthesis, lacto-series, LacCer => Lc4Cer (M00070)
- Glycosphingolipid biosynthesis, neolacto-series, LacCer => nLc4Cer (M00071)
